Pathway: Phosphotransferase system (PTS) - Pseudomonas plecoglossicida
KEGG pathway ppj02060
Organism: Pseudomonas plecoglossicida (Prokaryotes > Bacteria > other Gammaproteobacteria > Pseudomonas)
Projected from a reference pathway through KEGG orthologs, so not all of it need apply to this organism.
Class: Environmental Information Processing > Membrane transport

[Interactions and regulation (reference wiring, genes placed by orthology)]
RK21_04158 [fruB] activates RK21_04156 [fruA] by phosphorylation.
RK21_04157 [fruK] is linked to beta-D-Fructose 1,6-bisphosphate (relation type not given).
RK21_05366 [ptsP] activates RK21_04021 [ptsO] by phosphorylation.
RK21_04021 [ptsO] activates RK21_04019 [ptsN] by phosphorylation.
Nitrogen is linked to RK21_04019 [ptsN] (relation type not given).

[Genes]
RK21_04158: PTS fructose transporter subunit IIA [K23993; EC 2.7.3.9, 2.7.1.202]
RK21_04156: PTS system fructose subfamily, IIC subunit [K02770; EC 2.7.1.202]
RK21_04157: 1-phosphofructokinase [K00882; EC 2.7.1.56]
RK21_05366: phosphoenolpyruvate-protein phosphotransferase [K08484; EC 2.7.3.9]
RK21_04021: phosphocarrier protein HPr [K08485]
RK21_04019: PTS transporter subunit IIA-like nitrogen-regulatory protein PtsN [K02806; EC 2.7.1.-]
